Lysine biosynthesis in unclassified Muribaculaceae (metagenomic species pangenome msp_0880)
Subsystem of Gut microbiome atlas model msp_0880, a genome-scale metabolic model of unclassified Muribaculaceae (metagenomic species pangenome msp_0880). It holds 11 reactions.
The model file names no subsystems; reactions are grouped by the subsystem or pathway that their identifiers have in BiGG, VMH, KEGG or MetaCyc, so a group may be only a fragment of its pathway.

1. N6-(L-1,3-Dicarboxypropyl)-L-lysine:NAD+ oxidoreductase, EC 1.5.1.7
   NADH + 2-Oxoglutarate + L-Lysine + H+ => H2O + NAD + Saccharopine  (cytosol)

2. N6-Acetyl-LL-2,6-diaminoheptanedioate amidohydrolase, EC 3.5.1.47
   H2O + N-acetyl-LL-2,6-diaminopimelate => Acetate + LL-2,6-Diaminopimelate  (cytosol)

3. LL-2,6-Diaminoheptanedioate 2-epimerase, EC 5.1.1.7
   LL-2,6-Diaminopimelate <=> meso-2,6-Diaminopimelate  (cytosol)

4. UDP-N-acetylmuramoyl-L-alanyl-D-glutamate:meso-2,6-, EC 6.3.2.13
   ATP + meso-2,6-Diaminopimelate + UDP-N-acetylmuramoyl-L-alanyl-D-glutamate => ADP + Phosphate + H+ + UDP-N-acetylmuramoyl-L-alanyl-D-gamma-glutamyl-meso-2-6-diaminopimelate  (cytosol)

5. UDP-N-acetylmuramoyl-L-alanyl-D-glutamyl-meso-2,6-, EC 6.3.2.10, 6.3.2.15
   ATP + Ala-Ala + UDP-N-acetylmuramoyl-L-alanyl-D-gamma-glutamyl-meso-2-6-diaminopimelate => ADP + Phosphate + H+ + UDP-N-acetylmuramoyl-L-alanyl-D-glutamyl-6-carboxy-L-lysyl-D-alanyl- D-alanine  (cytosol)

6. LL-2,6-diaminoheptanedioate:2-oxoglutarate aminotransferase, EC 2.6.1.83
   2-Oxoglutarate + LL-2,6-Diaminopimelate => H2O + L-Glutamate + H+ + tetrahydrodipicolinate  (cytosol)

7. Acetyl-L,L-diaminopimelate aminotransferase, EC 2.6.1.-
   2-Oxoglutarate + N-acetyl-LL-2,6-diaminopimelate <=> L-Glutamate + L-2-Acetamido-6-oxopimelate  (cytosol)

8. N-Succinyl-L-2,6-diaminoheptanedioate:2-ocoglytarate, EC 2.6.1.17
   2-Oxoglutarate + N-Succinyl-L-2,6-diaminopimelate <=> L-Glutamate + N-Succinyl-L-2-amino-6-oxopimelate  (cytosol)

9. Acetyl-CoA:L-2,3,4,5-tetrahydrodipicolinate N2-acetyltransferase, EC 2.3.1.89
   H2O + Acetyl-CoA + tetrahydrodipicolinate <=> CoA + L-2-Acetamido-6-oxopimelate  (cytosol)

10. 2,3,4,5-Tetrahydrodipicolinate:NAD+ oxidoreductase, EC 1.3.1.26
   NAD + tetrahydrodipicolinate <=> NADH + H+ + Dihydrodipicolinate  (cytosol)

11. 2,3,4,5-Tetrahydrodipicolinate:NADP+ oxidoreductase, EC 1.3.1.26
   NADP + tetrahydrodipicolinate <=> NADPH + H+ + Dihydrodipicolinate  (cytosol)